Pathway: Amino sugar and nucleotide sugar metabolism - Methylocystis bryophila
KEGG pathway mbry00520
Organism: Methylocystis bryophila (Prokaryotes > Bacteria > Alphaproteobacteria > Methylocystis)
Genes are placed on KEGG's reference pathway by orthology. The organism may not use every step.
Class: Metabolism > Glycan biosynthesis and metabolism

## UDP-MurNAc biosynthesis, Fru-6P => UDP-MurNAc (module M00995, complete in this genome)
1. D-Fructose 6-phosphate => D-Glucosamine 6-phosphate. L-Glutamine + D-Fructose 6-phosphate <=> L-Glutamate + D-Glucosamine 6-phosphate (R00768, EC 2.6.1.16). Catalysed by glutamine---fructose-6-phosphate transaminase (isomerizing): B1812_10420.
2. D-Glucosamine 6-phosphate <=> alpha-D-Glucosamine 1-phosphate. alpha-D-Glucosamine 1-phosphate <=> D-Glucosamine 6-phosphate (R02060, EC 5.4.2.10). Catalysed by phosphoglucosamine mutase: B1812_19280.
3. alpha-D-Glucosamine 1-phosphate => N-Acetyl-alpha-D-glucosamine 1-phosphate. Acetyl-CoA + alpha-D-Glucosamine 1-phosphate <=> CoA + N-Acetyl-alpha-D-glucosamine 1-phosphate (R05332, EC 2.3.1.157). Catalysed by bifunctional UDP-N-acetylglucosamine pyrophosphorylase / glucosamine-1-phosphate N-acetyltransferase: B1812_10425.
4. N-Acetyl-alpha-D-glucosamine 1-phosphate => UDP-N-acetyl-alpha-D-glucosamine. UTP + N-Acetyl-alpha-D-glucosamine 1-phosphate <=> Diphosphate + UDP-N-acetyl-alpha-D-glucosamine (R00416, EC 2.7.7.23). Catalysed by bifunctional UDP-N-acetylglucosamine pyrophosphorylase / glucosamine-1-phosphate N-acetyltransferase: B1812_10425; UDP-N-acetylglucosamine pyrophosphorylase: B1812_01375.
5. UDP-N-acetyl-alpha-D-glucosamine => UDP-N-acetyl-3-(1-carboxyvinyl)-D-glucosamine. Phosphoenolpyruvate + UDP-N-acetyl-alpha-D-glucosamine <=> UDP-N-acetyl-3-(1-carboxyvinyl)-D-glucosamine + Orthophosphate (R00660, EC 2.5.1.7). Catalysed by UDP-N-acetylglucosamine 1-carboxyvinyltransferase: B1812_20265.
6. UDP-N-acetyl-3-(1-carboxyvinyl)-D-glucosamine => UDP-N-acetylmuramate. UDP-N-acetylmuramate + NAD+ <=> UDP-N-acetyl-3-(1-carboxyvinyl)-D-glucosamine + NADH + H+ (R03191, EC 1.3.1.98). Catalysed by UDP-N-acetylmuramate dehydrogenase: B1812_11755. Alternatively: UDP-N-acetylmuramate + NADP+ <=> UDP-N-acetyl-3-(1-carboxyvinyl)-D-glucosamine + NADPH + H+ (R03192, EC 1.3.1.98). Catalysed by UDP-N-acetylmuramate dehydrogenase: B1812_11755.

## UDP-Glc biosynthesis, Glc => UDP-Glc (module M00549, complete in this genome)
1. alpha-D-Glucose => alpha-D-Glucose 6-phosphate. ATP + alpha-D-Glucose <=> ADP + alpha-D-Glucose 6-phosphate (R01786, EC 2.7.1.2). Catalysed by glucokinase: B1812_15765.
2. alpha-D-Glucose 6-phosphate <=> D-Glucose 1-phosphate. D-Glucose 1-phosphate <=> alpha-D-Glucose 6-phosphate (R00959, EC 5.4.2.2). Catalysed by phosphomannomutase / phosphoglucomutase: B1812_02305.
3. D-Glucose 1-phosphate <=> UDP-glucose. UTP + D-Glucose 1-phosphate <=> Diphosphate + UDP-glucose (R00289, EC 2.7.7.9). Catalysed by UTP--glucose-1-phosphate uridylyltransferase: B1812_09590.

## GDP-Man biosynthesis, Fru-6P => GDP-Man (module M01000, complete in this genome)
1. D-Fructose 6-phosphate <=> D-Mannose 6-phosphate. D-Mannose 6-phosphate <=> D-Fructose 6-phosphate (R00772, EC 5.3.1.8). Catalysed by mannose-1-phosphate guanylyltransferase / mannose-6-phosphate isomerase: B1812_02400.
2. D-Mannose 6-phosphate <=> D-Mannose 1-phosphate (R01818, EC 5.4.2.8). Catalysed by phosphomannomutase / phosphoglucomutase: B1812_02305.
3. D-Mannose 1-phosphate <=> GDP-mannose. GTP + D-Mannose 1-phosphate <=> Diphosphate + GDP-mannose (R00885, EC 2.7.7.13). Catalysed by mannose-1-phosphate guanylyltransferase: B1812_21410; mannose-1-phosphate guanylyltransferase / mannose-6-phosphate isomerase: B1812_02400.

## UDP-Gal biosynthesis, Gal => UDP-Gal (module M00554, complete in this genome)
1. alpha-D-Galactose => alpha-D-Galactose 1-phosphate. ATP + alpha-D-Galactose <=> ADP + alpha-D-Galactose 1-phosphate (R01092, EC 2.7.1.6). Catalysed by galactokinase: B1812_16100.
2. alpha-D-Galactose 1-phosphate <=> UDP-alpha-D-galactose. UDP-glucose + alpha-D-Galactose 1-phosphate <=> D-Glucose 1-phosphate + UDP-alpha-D-galactose (R00955, EC 2.7.7.12). Catalysed by UDPglucose--hexose-1-phosphate uridylyltransferase: B1812_16105.

## UDP-GlcA/GalA biosynthesis, UDP-Glc => UDP-GlcA => UDP-GalA (module M00999, complete in this genome)
1. UDP-glucose => UDP-glucuronate. UDP-glucose + H2O + 2 NAD+ <=> UDP-glucuronate + 2 NADH + 2 H+ (R00286, EC 1.1.1.22). Catalysed by UDPglucose 6-dehydrogenase: B1812_01770.
2. UDP-glucuronate <=> UDP-D-galacturonate (R01385, EC 5.1.3.6). Catalysed by UDP-glucuronate 4-epimerase: B1812_15680.

## UDP-MurNAc biosynthesis, anhMurNAc => UDP-MurNAc (module M00996, partly present)
1. 1,6-Anhydro-N-acetyl-beta-muramate => N-Acetylmuramic acid 6-phosphate. ATP + 1,6-Anhydro-N-acetyl-beta-muramate + H2O <=> ADP + N-Acetylmuramic acid 6-phosphate (R12755, EC 2.7.1.170). Catalysed by anhydro-N-acetylmuramic acid kinase: B1812_00070.
2. N-Acetylmuramic acid 6-phosphate => N-Acetylmuramate. Reaction R11785. No gene is listed for this step.
3. N-Acetylmuramate => N-Acetylmuramic acid alpha-1-phosphate. N-Acetylmuramate + ATP <=> N-Acetylmuramic acid alpha-1-phosphate + ADP (R11024, EC 2.7.1.221). Catalysed by N-acetylmuramate 1-kinase: B1812_18535.
4. N-Acetylmuramic acid alpha-1-phosphate => UDP-N-acetylmuramate. N-Acetylmuramic acid alpha-1-phosphate + UTP <=> UDP-N-acetylmuramate + Diphosphate (R11025, EC 2.7.7.99). Catalysed by N-acetyl-alpha-D-muramate 1-phosphate uridylyltransferase: B1812_18530.

## Further reactions
UDP-glucose <=> UDP-alpha-D-galactose (R00291, EC 5.1.3.2). Catalysed by UDP-glucose 4-epimerase: B1812_09585, B1812_17370.
UDP-N-acetyl-alpha-D-glucosamine <=> UDP-N-acetyl-D-galactosamine (R00418, EC 5.1.3.7). Catalysed by UDP-N-acetylglucosamine/UDP-N-acetyl-alpha-D-glucosaminouronate 4-epimerase: B1812_01445.
N-Acetyl-D-glucosamine => N-Acetyl-alpha-D-glucosamine 1-phosphate. N-Acetyl-D-glucosamine + ATP <=> N-Acetyl-alpha-D-glucosamine 1-phosphate + ADP (R08968, EC 2.7.1.162, 2.7.1.-). Catalysed by N-acetylmuramate 1-kinase: B1812_18535.
Chitobiose => N-Acetyl-D-glucosamine. Chitobiose + H2O <=> 2 N-Acetyl-D-glucosamine (R00022, EC 3.2.1.52). Catalysed by beta-N-acetylhexosaminidase: B1812_06880.
alpha-D-Glucose 6-phosphate <=> beta-D-Fructose 6-phosphate (R02740, EC 5.3.1.9). Catalysed by glucose-6-phosphate isomerase: B1812_03175; transaldolase / glucose-6-phosphate isomerase: B1812_07720.
alpha-D-Glucose 6-phosphate <=> D-Fructose 6-phosphate (R13199, EC 5.3.1.9). Catalysed by glucose-6-phosphate isomerase: B1812_03175; transaldolase / glucose-6-phosphate isomerase: B1812_07720.
D-Glucose 1-phosphate <=> CDP-glucose. CTP + D-Glucose 1-phosphate <=> Diphosphate + CDP-glucose (R00956, EC 2.7.7.33). Catalysed by glucose-1-phosphate cytidylyltransferase: B1812_08400.
D-Glucose 1-phosphate => dTDP-glucose. dTTP + D-Glucose 1-phosphate <=> Diphosphate + dTDP-glucose (R02328, EC 2.7.7.24). Catalysed by glucose-1-phosphate thymidylyltransferase: B1812_11920.
D-Mannose => D-Mannose 6-phosphate. Protein N(pi)-phospho-L-histidine + D-Mannose <=> Protein histidine + D-Mannose 6-phosphate (R02630, EC 2.7.1.191). Catalysed by mannose PTS system EIIA component: B1812_05340.
D-Fructose => D-Fructose 6-phosphate. ATP + D-Fructose <=> ADP + D-Fructose 6-phosphate (R00760, EC 2.7.1.4). Catalysed by fructokinase: B1812_05170.

## Modules complete in this genome
UDP-Glc biosynthesis, Glc => UDP-Glc (M00549)
UDP-Gal biosynthesis, Gal => UDP-Gal (M00554)
UDP-GlcNAc biosynthesis, prokaryotes, Fru-6P => UDP-GlcNAc (M00909)
UDP-MurNAc biosynthesis, Fru-6P => UDP-MurNAc (M00995)
UDP-GlcA/GalA biosynthesis, UDP-Glc => UDP-GlcA => UDP-GalA (M00999)
GDP-Man biosynthesis, Fru-6P => GDP-Man (M01000)
